Amino sugar and nucleotide sugar metabolism in Kaistella daneshvariae
Subsystem of 2487074.3 (emmamglass/ProbioticsAndWomensHealth), a genome-scale metabolic model of Kaistella daneshvariae. It holds 14 reactions and 15 genes.
The model file names no subsystems; reactions are grouped by the subsystem or pathway that their identifiers have in BiGG, VMH, KEGG or MetaCyc, so a group may be only a fragment of its pathway.
Gene identifiers with a prefix, such as dbr:Deba_2097, appear to be sequence matches in KEGG and can belong to other species.

reaction | equation | compartment | EC | gene rule | PMID
Udp-4-Deoxy-4-Formamido-L-Arabinose:Undecaprenyl-Phosphate 4-Deoxy-4-Formamido-L-Arabinosyltransferase | Undecaprenylphosphate + UDP-L-Ara4FN + H+ <=> Undecaprenyl phosphate alpha-L-Ara4FN + UDP | cytosol | 2.4.2.-, 2.7.8.30 | dbr:Deba_2097 | -
UDP-N-acetyl-D-glucosamine 2-epimerase | UDP-N-acetylglucosamine <=> UDP-N-acetyl-D-mannosamine | cytosol | 5.1.3.14 | chrs:EAG08_00825 | -
UDP-N-acetyl-D-glucosamine:NAD+ 6-oxidoreductase | H2O + 2 NAD + UDP-N-acetylglucosamine <=> UDP-N-acetyl-D-glucosaminouronate + 2 NADH + 3 H+ | cytosol | 1.1.1.136 | hsc:HVS_10085 | -
UDP-N-acetyl-D-glucosamine 4-epimerase | UDP-N-acetylglucosamine <=> UDP-N-acetyl-D-galactosamine | cytosol | 5.1.3.2, 5.1.3.7 | ebv:F0358_04225 | -
rxn04703 | H2O + 2 NAD + UDP-N-acetyl-D-galactosamine <=> UDP-N-acetyl-D-galactosaminuronic acid + 2 NADH + 3 H+ | cytosol | 1.1.1.- | ccyn:CGC48_07380 | -
chitobiose N-acetylglucosaminohydrolase | Chitobiose + H2O <=> 2 N-Acetyl-beta-D-glucosamine | cytosol | 3.2.1.52 | cil:EG358_03915 or gdj:Gdia_1396 or ecog:FIV45_17100 | -
Phosphoenolpyruvate:Udp-N-Acetyl-D-Glucosamine 1-Carboxyvinyl-Transferase | UDP-N-acetylglucosamine + Phosphoenolpyruvate => UDP-N-acetylglucosamine enolpyruvate + Phosphate | cytosol | 2.5.1.7 | ctak:4412677_02006 | -
UDP-N-acetylmuramate:NADP+ oxidoreductase | NADP + UDP-MurNAc <=> NADPH + H+ + UDP-N-acetylglucosamine enolpyruvate | cytosol | 1.1.1.158, 1.3.1.98 | fba:FIC_02173 | -
UDP-N-acetylmuramate:NADP+ oxidoreductase | UDP-MurNAc + NAD <=> NADH + H+ + UDP-N-acetylglucosamine enolpyruvate | cytosol | 1.1.1.158, 1.3.1.98 | fba:FIC_02173 | -
Udp-N-Acetylglucosamine Hydro-Lyase (Inverting; Udp-2-Acetamido-2,6-Dideoxy-Beta-L-Arabino-Hexos-4-Ulose-Forming) | UDP-N-acetylglucosamine => UDP-2-acetamido-2,6-dideoxy-beta-L-arabino-4-hexulose + H2O | cytosol | 4.2.1.115 | dal:Dalk_0626 or nmg:Nmag_0147 | -
Udp-4-Amino-4,6-Dideoxy-N-Acetyl-Beta-L-Altrosamine:2-Oxoglutarate Aminotransferase | UDP-2-acetamido-4-amino-2,4,6-trideoxy-beta-L-altrose + 2-Oxoglutarate <=> UDP-2-acetamido-2,6-dideoxy-beta-L-arabino-4-hexulose + L-Glutamate | cytosol | 2.6.1.92 | clt:CM240_1652 | -
rxn07474 | UDP-L-Ara4O + L-Glutamate <=> UDP-L-Ara4N + 2-Oxoglutarate | cytosol | 2.6.1.87, 2.6.1.92 | ded:DHBDCA_p2675 | -
N-Acetyl-D-glucosamine amidohydrolase | H2O + N-Acetyl-D-glucosamine <=> GLUM + Acetate | cytosol | 3.5.1.33 | - | -
Atp:D-Glucosamine 6-Phosphotransferase | GLUM + ATP <=> ADP + H+ + D-Glucosamine phosphate | cytosol | 2.7.1.1, 2.7.1.8 | chrz:CO230_10410 | -

Genes: dbr:Deba_2097, chrs:EAG08_00825, hsc:HVS_10085, clt:CM240_1652, ebv:F0358_04225, chrz:CO230_10410, cil:EG358_03915, gdj:Gdia_1396, ecog:FIV45_17100, ctak:4412677_02006, dal:Dalk_0626, nmg:Nmag_0147, ccyn:CGC48_07380, fba:FIC_02173, ded:DHBDCA_p2675